Glycine biosynthesis in Ornithinimicrobium pratense

Class: Amino-acid biosynthesis. Proteins placed by automatic annotation (unreviewed entries).

Sub-pathway: glycine from L-serine
Step 1 of 1: glycine hydroxymethyltransferase (EC 2.1.2.1). Genes: glyA (FY030_02990, A0A5J6V296)
  (6R)-5,10-methylene-5,6,7,8-tetrahydrofolate + glycine + H2O = (6S)-5,6,7,8-tetrahydrofolate + L-serine [RHEA:15481]
